Pentose phosphate pathway in Cellulomonas persica

Class: Carbohydrate degradation. Proteins placed by automatic annotation (unreviewed entries).

Sub-pathway: D-glyceraldehyde 3-phosphate and beta-D-fructose 6-phosphate from D-ribose 5-phosphate and D-xylulose 5-phosphate (non-oxidative stage)
Step 2 of 3: transaldolase (EC 2.2.1.2). Genes: talA (CPE01_05840, A0A510UTQ9)
  D-sedoheptulose 7-phosphate + D-glyceraldehyde 3-phosphate = D-erythrose 4-phosphate + beta-D-fructose 6-phosphate [RHEA:17053]

Sub-pathway: D-ribulose 5-phosphate from D-glucose 6-phosphate (oxidative stage)
Step 1 of 3: glucose-6-phosphate dehydrogenase (NADP(+)) (EC 1.1.1.49); glucose-6-phosphate dehydrogenase [NAD(P)(+)] (EC 1.1.1.363). Genes: zwf (CPE01_05830, A0A510UUI6)
  D-glucose 6-phosphate + NADP(+) = 6-phospho-D-glucono-1,5-lactone + NADPH + H(+) [RHEA:15841]
Step 2 of 3: 6-phosphogluconolactonase (EC 3.1.1.31). Genes: pgl (CPE01_05810, A0A510UQA0)
  6-phospho-D-glucono-1,5-lactone + H2O = 6-phospho-D-gluconate + H(+) [RHEA:12556]
Step 3 of 3: phosphogluconate dehydrogenase (NADP(+)-dependent, decarboxylating) (EC 1.1.1.44). Genes: CPE01_04400 (A0A510UPW2)
  6-phospho-D-gluconate + NADP(+) = D-ribulose 5-phosphate + CO2 + NADPH [RHEA:10116]
